LPS O-antigen biosynthesis in Idiomarina fontislapidosi

Class: Bacterial outer membrane biogenesis. Proteins placed by automatic annotation (unreviewed entries).

Member: dTDP-4-dehydrorhamnose reductase (EC 1.1.1.133). Genes: rfbD (CWE25_07460, A0A432XYE2)
  dTDP-beta-L-rhamnose + NADP(+) = dTDP-4-dehydro-beta-L-rhamnose + NADPH + H(+) [RHEA:21796]
